Adenosylcobalamin biosynthesis in Streptomyces mangrovisoli

Class: Cofactor biosynthesis. Proteins placed by automatic annotation (unreviewed entries).

Sub-pathway: cob(II)yrinate a,c-diamide from precorrin-2 (aerobic route)
Step 9 of 10: hydrogenobyrinic acid a,c-diamide synthase (glutamine-hydrolyzing) (EC 6.3.5.9). Genes: cobB (WN71_019790, A0A1J4NYF3)
  hydrogenobyrinate + 2 L-glutamine + 2 ATP + 2 H2O = hydrogenobyrinate a,c-diamide + 2 L-glutamate + 2 ADP + 2 phosphate + 2 H(+) [RHEA:12544]

Sub-pathway: adenosylcobalamin from cob(II)yrinate a,c-diamide
Step 2 of 7: corrinoid adenosyltransferase (EC 2.5.1.17). Genes: WN71_011685 (A0A1J4P2L9)
  2 cob(II)yrinate a,c diamide + reduced [electron-transfer flavoprotein] + 2 ATP = 2 adenosylcob(III)yrinate a,c-diamide + 2 triphosphate + oxidized [electron-transfer flavoprotein] + 3 H(+) [RHEA:11528]
  2 cob(II)alamin + reduced [electron-transfer flavoprotein] + 2 ATP = 2 adenosylcob(III)alamin + 2 triphosphate + oxidized [electron-transfer flavoprotein] + 3 H(+) [RHEA:28671]
Step 5 of 7: adenosylcobinamide-phosphate guanylyltransferase (EC 2.7.7.62); adenosylcobinamide kinase (EC 2.7.1.156). Genes: WN71_037005 (A0A1J4NL50)
  adenosylcob(III)inamide phosphate + GTP + H(+) = adenosylcob(III)inamide-GDP + diphosphate [RHEA:22712]
  adenosylcob(III)inamide + GTP = adenosylcob(III)inamide phosphate + GDP + H(+) [RHEA:15765]
  adenosylcob(III)inamide + ATP = adenosylcob(III)inamide phosphate + ADP + H(+) [RHEA:15769]
Step 7 of 7: adenosylcobinamide-GDP ribazoletransferase (EC 2.7.8.26). Genes: cobS (WN71_037035, A0A1J4NKW4)
  alpha-ribazole 5'-phosphate + adenosylcob(III)inamide-GDP = adenosylcob(III)alamin 5'-phosphate + GMP + H(+) [RHEA:23560]
  alpha-ribazole + adenosylcob(III)inamide-GDP = adenosylcob(III)alamin + GMP + H(+) [RHEA:16049]

Not placed at a step:
Other members. Genes: WN71_019765 (A0A1J4NUK4), cobD (WN71_019815, A0A1J4NUL2), WN71_019770 (A0A1J4NV00), WN71_017175 (A0A1J4NW13), WN71_019785 (A0A1J4NY76), WN71_019760 (A0A1J4NYB2), cobQ (WN71_019810, A0A1J4NYB9), WN71_011405 (A0A1J4P0P3)
